# Cyanoamino acid metabolism - Klebsiella sp. CTHL.F3a
KEGG pathway klc00460
Organism: Klebsiella sp. CTHL.F3a (Prokaryotes > Bacteria > Enterobacteria > Klebsiella)
Projected from a reference pathway through KEGG orthologs, so not all of it need apply to this organism.
Class: Metabolism > Metabolism of other amino acids

## Reactions
* L-Aspartate => L-Asparagine. ATP + L-Aspartate + Ammonia <=> AMP + Diphosphate + L-Asparagine (R00483, EC 6.3.1.1). Catalysed by aspartate--ammonia ligase: asnA (K7H21_27825).
* L-Asparagine => L-Aspartate. L-Asparagine + H2O <=> L-Aspartate + Ammonia (R00485, EC 3.5.1.1). Catalysed by L-asparaginase: ansA (K7H21_16470), fraE (K7H21_16620); L-asparaginase / beta-aspartyl-peptidase: iaaA (K7H21_18910).
* 3-Cyano-L-alanine => gamma-Glutamyl-beta-cyanoalanine. 3-Cyano-L-alanine + L-Glutamate <=> gamma-Glutamyl-beta-cyanoalanine + H2O (R03970, EC 2.3.2.2). Catalysed by gamma-glutamyltranspeptidase / glutathione hydrolase: ggt (K7H21_01720).
* 3-Aminopropiononitrile => gamma-Glutamyl-beta-aminopropiononitrile. 3-Aminopropiononitrile + L-Glutamate <=> gamma-Glutamyl-beta-aminopropiononitrile + H2O (R03971, EC 2.3.2.2). Catalysed by gamma-glutamyltranspeptidase / glutathione hydrolase: ggt.
* Dhurrin => (S)-4-Hydroxymandelonitrile. Dhurrin + H2O <=> (S)-4-Hydroxymandelonitrile + beta-D-Glucose (R10035, EC 3.2.1.21). Catalysed by beta-glucosidase: bglX (K7H21_08835), K7H21_11040, K7H21_16175.
* Glycine <=> L-Serine. 5,10-Methylenetetrahydrofolate + Glycine + H2O <=> Tetrahydrofolate + L-Serine (R00945, EC 2.1.2.1). Catalysed by glycine hydroxymethyltransferase: K7H21_07075.
* Prunasin => Mandelonitrile. Prunasin + H2O <=> Mandelonitrile + D-Glucose (R02558, EC 3.2.1.21). Catalysed by beta-glucosidase: bglX, K7H21_11040, K7H21_16175.
* Amygdalin => Prunasin. Prunasin + D-Glucose <=> Amygdalin + H2O (R02985, EC 3.2.1.21). Catalysed by beta-glucosidase: bglX, K7H21_11040, K7H21_16175.
* Lotaustralin => (2R)-2-Hydroxy-2-methylbutanenitrile. Lotaustralin + H2O <=> (2R)-2-Hydroxy-2-methylbutanenitrile + beta-D-Glucose (R10039, EC 3.2.1.21). Catalysed by beta-glucosidase: bglX, K7H21_11040, K7H21_16175.
* Linamarin => Acetone cyanohydrin. Linamarin + H2O <=> Acetone cyanohydrin + beta-D-Glucose (R10040, EC 3.2.1.21). Catalysed by beta-glucosidase: bglX, K7H21_11040, K7H21_16175.
